L-tryptophan biosynthesis in Rhodococcus rhodnii LMG 5362

Class: Amino-acid biosynthesis. Proteins placed by automatic annotation (unreviewed entries).

Sub-pathway: L-tryptophan from chorismate
Step 1 of 5: anthranilate synthase (EC 4.1.3.27). Genes: trpE (Rrhod_0107, R7WWP9)
  chorismate + L-glutamine = anthranilate + pyruvate + L-glutamate + H(+) [RHEA:21732]
Step 2 of 5: anthranilate phosphoribosyltransferase (EC 2.4.2.18). Genes: trpD (Rrhod_0502, R7WS53)
  N-(5-phospho-beta-D-ribosyl)anthranilate + diphosphate = 5-phospho-alpha-D-ribose 1-diphosphate + anthranilate [RHEA:11768]
Step 3 of 5: phosphoribosylanthranilate isomerase (EC 5.3.1.24). Genes: trpF (Rrhod_2315, R7WQT1)
  N-(5-phospho-beta-D-ribosyl)anthranilate = 1-(2-carboxyphenylamino)-1-deoxy-D-ribulose 5-phosphate [RHEA:21540]
Step 4 of 5: indole-3-glycerol-phosphate synthase (EC 4.1.1.48). Genes: trpC (Rrhod_0105, R7WTH4)
  1-(2-carboxyphenylamino)-1-deoxy-D-ribulose 5-phosphate + H(+) = (1S,2R)-1-C-(indol-3-yl)glycerol 3-phosphate + CO2 + H2O [RHEA:23476]
Step 5 of 5: tryptophan synthase (EC 4.2.1.20). Genes: trpB (Rrhod_0104, R7WTG2), trpA (Rrhod_0103, R7WTG7)
  (1S,2R)-1-C-(indol-3-yl)glycerol 3-phosphate + L-serine = D-glyceraldehyde 3-phosphate + L-tryptophan + H2O [RHEA:10532]
